Organism: Populus trichocarpa
Source: PlantGSEA

Genes (2):
Potri.004G158900, Potri.009G120200

Gene list: KEGG_UBIQUITIN-LIKE_1-ACTIVATING_ENZYME_E1_B
ubiquitin-like 1-activating enzyme E1 B
